Organism: Lentimicrobium saccharophilum. Proteins placed by automatic annotation (unreviewed entries).

Sub-pathway: L-valine from pyruvate
Step 4 of 4: branched-chain-amino-acid transaminase (EC 2.6.1.42). Genes: TBC1_12642 (A0A0S7C766)
  L-isoleucine + 2-oxoglutarate = (S)-3-methyl-2-oxopentanoate + L-glutamate [RHEA:24801]
  L-valine + 2-oxoglutarate = 3-methyl-2-oxobutanoate + L-glutamate [RHEA:24813]
  L-leucine + 2-oxoglutarate = 4-methyl-2-oxopentanoate + L-glutamate [RHEA:18321]

Pathway: L-valine biosynthesis (amino-acid biosynthesis) in Lentimicrobium saccharophilum.
